Urea cycle in Treponema socranskii subsp paredis ATCC 35535
Subsystem of AGORA2 Treponema socranskii subsp paredis ATCC 35535, a genome-scale metabolic model of Treponema socranskii subsp paredis ATCC 35535, version 2.01. It holds 5 reactions and 5 genes.

- Acetyl-CoA + L-glutamate -> N-acetyl-L-glutamate(2-) + CoA + H+ in the cytosol. N-acetylglutamate synthase (EC 2.3.1.1), encoded by HMPREF1221_RS08935 or HMPREF1221_RS08105. MetaNetX MNXR30582.
- 2-acetamido-5-oxopentanoate + NADP+ + phosphate <-> N-acetyl-L-gamma-glutamyl phosphate(3-) + H+ + NADPH in the cytosol. N-acetyl-g-glutamyl-phosphate reductase (EC 1.2.1.38), encoded by HMPREF1221_RS08780. MetaNetX MNXR571.
- L-arginine + H2O -> Ornithine + Urea in the cytosol. Arginase (EC 3.5.3.1), encoded by HMPREF1221_RS06700. Rhea 20572; KEGG R00551; MetaNetX MNXR95945.
- Carbamoyl phosphate + Ornithine <-> L-citrulline + H+ + phosphate in the cytosol. ornithine carbamoyltransferase (EC 2.1.3.3), encoded by HMPREF1221_RS02805. MetaNetX MNXR51003.
- L-Glutamate 5-semialdehyde -> 1-Pyrroline-5-carboxylate + H2O + H+ in the cytosol. L-Glutamate 5-Semialdehyde Dehydratase (Spontaneous), no gene assigned. Rhea 28237; KEGG R03314; MetaNetX MNXR99897.

Genes: HMPREF1221_RS08935, HMPREF1221_RS08105, HMPREF1221_RS08780, HMPREF1221_RS06700, HMPREF1221_RS02805